# Lipid metabolism > lipid degradation > phospholipase activities > phospholipase D activities > phospholipase D (PLD-beta/gamma)

Organism: Zostera marina
Source: MapMan bin assignment (PLAZA 5.0)

Genes assigned to this bin (2):
- Zosma01g10860
- Zosma01g26570

Identifier: 5.7.2.4.2
Parent bin: Lipid metabolism > lipid degradation > phospholipase activities > phospholipase D activities
